Streptococcus suis INT-01
=========================

Carbohydrate-active enzymes of this genome, by CAZy family (locus or protein name [GenBank protein]).
Taxonomy ID: 1307
Lineage: cellular organisms; Bacteria; Bacillati; Bacillota; Bacilli; Lactobacillales; Streptococcaceae; Streptococcus
Glycoside Hydrolases (GH) in 37 proteins; GlycosylTransferases (GT) in 24 proteins; Polysaccharide Lyases (PL) in 2 proteins; Carbohydrate Esterases (CE) in 2 proteins; Carbohydrate-Binding Modules (CBM) in 11 proteins

GH1 (8): FPT06_01170 (LacG) [QDS23005.1]; FPT06_10165 [QDS24597.1]; FPT06_04210 [QDS23543.1]; FPT06_07090 [QDS24037.1]; FPT06_07140 (AscB) [QDS24047.1]; FPT06_05835 [QDS23808.1]; FPT06_07155 (AscB) [QDS24050.1]; FPT06_07100 [QDS24039.1]
GH2 (1): FPT06_00615 (UidA) [QDS22906.1]
GH3 (2): FPT06_00650 [QDS22913.1]; FPT06_00655 [QDS22914.1]
GH4 (1): FPT06_05830 [QDS23807.1]
GH13 (3): FPT06_08500 [QDS24304.1]; FPT06_04000 (TreC) [QDS23507.1]; FPT06_08495 (GtfA) [QDS24303.1]
GH13+CBM20 (1): FPT06_09395 [QDS24753.1]
GH16+GH20 (1): FPT06_02520 [QDS23249.1]
GH23 (1): FPT06_01565 [QDS23079.1]
GH25 (1): FPT06_09465 [QDS24468.1]
GH32 (2): FPT06_09975 [QDS24561.1]; FPT06_07220 [QDS24063.1]
GH35 (1): FPT06_09065 [QDS24398.1]
GH36 (2): FPT06_04250 [QDS23551.1]; FPT06_08475 [QDS24746.1]
GH73 (1): FPT06_08745 (fragment) [QDS24351.1]
GH77 (2): FPT06_03170 (MalQ) [QDS23367.1]; FPT06_05610 (MalQ) [QDS23769.1]
GH88 (1): FPT06_00375 [QDS22861.1]
GH136 (1): FPT06_04075 [QDS23520.1]
GH170 (1): FPT06_05840 [QDS23809.1]
GH185 (1): FPT06_04080 [QDS23521.1]
GHnc (1): FPT06_00075 [QDS22810.1]
GT2 (8): FPT06_05550 [QDS23757.1]; FPT06_08795 [QDS24360.1]; FPT06_02735 [QDS23287.1]; FPT06_02495 [QDS23245.1]; FPT06_01310 [QDS23028.1]; FPT06_08760 [QDS24354.1]; FPT06_08810 [QDS24363.1]; FPT06_03450 (fragment) [QDS24711.1]
GT4 (5): FPT06_09790 [QDS24527.1]; FPT06_08800 [QDS24361.1]; FPT06_08805 [QDS24362.1]; FPT06_09795 [QDS24528.1]; FPT06_08755 [QDS24353.1]
GT5 (1): FPT06_01265 (GlgA) [QDS23020.1]
GT8 (1): FPT06_08790 [QDS24359.1]
GT28 (1): FPT06_09205 [QDS24423.1]
GT35 (2): FPT06_10360 [QDS24633.1]; FPT06_03165 [QDS23366.1]
GT51 (3): FPT06_04480 [QDS23594.1]; FPT06_03085 [QDS23351.1]; FPT06_06365 [QDS23906.1]
GT119 (2): FPT06_09480 [QDS24470.1]; FPT06_10060 [QDS24576.1]
GTnc (1): FPT06_08820 [QDS24365.1]
PL12 (1): FPT06_00410 [QDS22867.1]
CE4 (1): FPT06_08070 [QDS24224.1]
CE9 (1): FPT06_00180 (NagA) [QDS22827.1]
CBM34+GH13 (1): FPT06_09375 [QDS24452.1]
CBM41+CBM41+GH13+CBM41+CBM41+CBM48+GH13 (1): FPT06_05895 [QDS24732.1]
CBM48+GH13 (1): FPT06_01260 (GlgB) [QDS23019.1]
CBM50 (2): FPT06_04005 [QDS24717.1]; FPT06_05470 [QDS23741.1]
CBM50+CBM50 (1): FPT06_04130 [QDS23529.1]
CBM68+CBM48+GH13 (1): FPT06_05580 (PulA) [QDS23763.1]
CBM70+PL8 (1): FPT06_00400 [QDS22866.1]